Protoheme biosynthesis in Striga asiatica

Class: Porphyrin-containing compound metabolism. Proteins placed by automatic annotation (unreviewed entries).

Sub-pathway: protoheme from protoporphyrin-IX
Step 1 of 1: protoporphyrin ferrochelatase (EC 4.98.1.1). Genes: STAS_08612 (A0A5A7PI49), STAS_10074 (A0A5A7PN20), STAS_26919 (A0A5A7QXH1)
  heme b + 2 H(+) = protoporphyrin IX + Fe(2+) [RHEA:22584]
